Pyridoxal 5'-phosphate salvage in Loxodonta africana

Class: Cofactor metabolism. Proteins placed by automatic annotation (unreviewed entries).

Sub-pathway: pyridoxal 5'-phosphate from pyridoxal
Step 1 of 1: pyridoxal kinase (EC 2.7.1.35). Genes: PDXK (G3T663)
  pyridoxal + ATP = pyridoxal 5'-phosphate + ADP + H(+) [RHEA:10224]
  pyridoxamine + ATP = pyridoxamine 5'-phosphate + ADP + H(+) [RHEA:25104]
  pyridoxine + ATP = pyridoxine 5'-phosphate + ADP + H(+) [RHEA:25108]

Sub-pathway: pyridoxal 5'-phosphate from pyridoxine 5'-phosphate
Step 1 of 1: pyridoxal 5'-phosphate synthase (EC 1.4.3.5). Genes: ENSLAFG00000015550.2 (G3TFD4)
  pyridoxine 5'-phosphate + O2 = pyridoxal 5'-phosphate + H2O2 [RHEA:15149]
  pyridoxamine 5'-phosphate + O2 + H2O = pyridoxal 5'-phosphate + H2O2 + NH4(+) [RHEA:15817]
